Glycoside Hydrolase family GH30_3

CAZy family.
Mechanism: Retaining e
Clan: GH-A
3D Structure Status: ( β / α ) 8 barrel
Catalytic Nucleophile/Base: Glu (experimental)
Catalytic Proton Donor: Glu (inferred)
Note: Following St John et al. [FEBS Letters 584:4435-4441 (2010); PMID: 20932833] several GH5 subfamilies have been reassigned to GH30. The subfamilies in GH30 are now indicated.

Activities (name, then the residues and bonds around the reacting bond, then the reactant):
EC 3.2.1.75: pustulan endo-b-1,6-glucosidase bDGlcp 1,6 bDGlcp 1,6 bDGlcp 1,6 bDGlcp H2O
EC 3.2.1.-: gentiobiose b-1,6-glucosidase [bDGlcp 1,6 DGlcp] H2O
Characterized enzymes:
[fungal β-glucan] endo-β-1,6-glucanase (BcellWH2_02537; BACWH2_2367), EC 3.2.1.75 - Bacteroides cellulosilyticus WH2; GenBank ALJ59776.1; UniProt A0A0P0FQB6
endo-β-1,6-glucanase (BT3312; BT_3312), EC 3.2.1.75 - Bacteroides thetaiotaomicron VPI-5482; GenBank AAO78418.1; UniProt Q8A2J3; PDB 5NGK, 5NGL
endo-β-1,6-glucanase (Cpin_4356; CpGlu30A; CpCBM92C), EC 3.2.1.75 - Chitinophaga pinensis DSM 2588; GenBank ACU61803.1; UniProt A0A979GT36
endo-β-1,6-glucanase (PsGly30A), EC 3.2.1.75 - Paenibacillus sp. GKG; GenBank WQB51303.1
endo-β-1,6-glucanase / laminarin-debranching β-1,6-glucosidase 30B (Sde_2994) (Gly30B), EC 3.2.1.75, 3.2.1.- - Saccharophagus degradans 2-40; GenBank ABD82251.1; UniProt Q21GC8
β-1,6-glucanase (Neg1; Afu8g07120; AFUA_8G07120), EC 3.2.1.75 - Aspergillus fumigatus Af293; GenBank EAL85472.1; UniProt Q4WBR2
endo-β-1,6-glucanase (AnEngA; M747DRAFT_323760), EC 3.2.1.75 - Aspergillus niger ATCC 13496; GenBank RDH19634.1; UniProt A0A370BVV5
endo-β-1,6-glucanase (GH30A), EC 3.2.1.75 - Coprinopsis cinerea; GenBank QLF98392.1; UniProt A0A7D5FSA5
glucan endo-β-1,6-glucosidase (PUS30; LePus30A) (Pus30A), EC 3.2.1.75 - Lentinula edodes H600; GenBank BAK52530.1; UniProt F8WPI4
β-1,6-glucanase (Neg1; Neg-1), EC 3.2.1.75 - Neurospora crassa IFO6068; GenBank BAB91213.1; UniProt Q7M4T0
β-1,6-glucanase (Neg1; NCU04395.1/29E8.200), EC 3.2.1.75 - Neurospora crassa OR74A; GenBank CAF06053.1; UniProt Q7M4T0
endo-β-1-6-glucanase (PsEngA; Neg1; N7473_009603), EC 3.2.1.75 - Penicillium subrubescens IBT 31985; GenBank KAJ5886929.1
endo-β-1,6-glucanase (TeEngA; T310_9533), EC 3.2.1.75 - Rasamsonia emersonii CBS 393.64; GenBank KKA16817.1; UniProt A0A0F4YF19
endo-β-1,6-glucanase (TaEngA; UA08_02966), EC 3.2.1.75 - Talaromyces atroroseus IBT 11181; GenBank OKL62582.1; UniProt A0A225ALZ8
β-1,6-glucanase (BGN16.3; P2), EC 3.2.1.75 - Trichoderma harzianum; GenBank CAC80492.1; UniProt B9VQ17, Q8J0I9